A KEGG organism pathway
Organism: Pseudomonas rhizophila (Prokaryotes > Bacteria > other Gammaproteobacteria > Pseudomonas)
Derived from the reference map by orthology, which does not show that the pathway is active here.

Interactions and regulation (reference wiring, genes placed by orthology):
Orthophosphate is linked to CRX69_25785 [phoR] (relation type not given).
CRX69_25785 [phoR] activates phoB by phosphorylation.
Nitrate/Nitrite is linked to CRX69_16820 [narX] (relation type not given).
CRX69_16820 [narX] activates CRX69_16815 [narL] by phosphorylation.
CRX69_16815 [narL] induces expression of CRX69_16835 [narG], narH, narJ and narI.
Magnesium cation is linked to CRX69_06105 [phoQ] (relation type not given).
CRX69_06105 [phoQ] activates CRX69_06100 [phoP] by phosphorylation.
Polymyxin B is linked to CRX69_06105 [phoQ] (relation type not given).
Potassium cation is linked to CRX69_25270 [envZ] (relation type not given).
CRX69_25270 [envZ] activates CRX69_25275 [ompR] by phosphorylation.
CRX69_06080 [rstB] activates CRX69_06075 [rstA] by phosphorylation.
CRX69_24165 [creC] activates CRX69_24170 [creB] by phosphorylation.
CRX69_10390 [cpxR] induces expression of CRX69_11875 [degP].
csrA induces expression of CRX69_06180 [barA].
CRX69_06180 [barA] activates CRX69_19460 [uvrY]/CRX69_05555 [uvrY] by phosphorylation.
Copper is linked to CRX69_09100 [cusS]/CRX69_21180 [cusS]/CRX69_22065 [cusS] (relation type not given).
CRX69_09100 [cusS]/CRX69_21180 [cusS]/CRX69_22065 [cusS] activates CRX69_09105 [cusR]/CRX69_21185 [cusR]/CRX69_22060 [cusR] by phosphorylation.
CRX69_13395 [evgS]/CRX69_14115 [evgS] activates CRX69_10245 [evgA]/CRX69_13400 [evgA]/CRX69_14125 [evgA] by phosphorylation.
L-Noradrenaline/L-Adrenaline activates CRX69_13585 [qseC]/CRX69_20775 [qseC].
CRX69_13585 [qseC]/CRX69_20775 [qseC] activates CRX69_13580 [qseB]/CRX69_20780 [qseB] by phosphorylation.
CRX69_13580 [qseB]/CRX69_20780 [qseB] induces expression of CRX69_12545 [fliC], fliA and motA/motC.
Potassium cation activates CRX69_13135 [kdpD].
CRX69_13135 [kdpD] activates CRX69_13140 [kdpE] by phosphorylation.
CRX69_13140 [kdpE] induces expression of CRX69_13120 [kdpA], kdpB, CRX69_13130 [kdpC] and kdpF.
CRX69_11830 [tctE] activates CRX69_11825 [tctD] by phosphorylation.
CRX69_11825 [tctD] induces expression of CRX69_26205 [tctA]/CRX69_11810 [tctA]/CRX69_21310 [tctA], CRX69_26210 [tctB]/CRX69_11815 [tctB] and CRX69_26215 [tctC]/CRX69_11820 [tctC].
Nitrogen is linked to CRX69_24845 [glnL] (relation type not given).
CRX69_24845 [glnL] activates ntrC by phosphorylation.
ntrC induces expression of glnA group (glnA, CRX69_00820 [glnA], CRX69_00830 [glnA], CRX69_06010 [glnA], CRX69_12000 [glnA], CRX69_15120 [glnA]).
Succinate/(S)-Malate/L-Aspartate is linked to CRX69_25160 [dctB]/CRX69_09675 [dctB] (relation type not given).
CRX69_25160 [dctB]/CRX69_09675 [dctB] activates CRX69_25165 [dctD]/CRX69_09670 [dctD] by phosphorylation.
CRX69_25165 [dctD]/CRX69_09670 [dctD] induces expression of CRX69_23205 [dctA] group (CRX69_23205 [dctA], CRX69_06115 [dctA], CRX69_15775 [dctA], CRX69_21370 [dctA], CRX69_21505 [dctA]).
CRX69_23010 [pilS] activates the complex of CRX69_23015 [pilR] + CRX69_08435 [rpoN] by phosphorylation.
The complex of CRX69_23015 [pilR] + CRX69_08435 [rpoN] induces expression of CRX69_22900 [pilA].
CRX69_26540 [kinB] activates CRX69_26545 [algB] by phosphorylation.
CRX69_26545 [algB] induces expression of CRX69_09220 [algD].
L-Noradrenaline/L-Adrenaline is linked to CRX69_13585 [qseC]/CRX69_20775 [qseC] (relation type not given).
The complex of CRX69_01180 [pilJ] + CRX69_01185 [chpA] + CRX69_01175 [pilI] activates CRX69_01165 [pilG] and CRX69_01170 [pilH] by phosphorylation.
The complex of CRX69_12705 [cheA]/CRX69_20495 [cheA] + CRX69_22250 [aer] group (CRX69_22250 [aer], CRX69_22635 [mcp], CRX69_22960 [mcp], CRX69_24775 [mcp], CRX69_25075 [mcp], CRX69_00330 [mcp], CRX69_01195 [mcp], CRX69_01570 [mcp], CRX69_01975 [mcp], CRX69_05030 [mcp], CRX69_07745 [mcp], CRX69_08165 [mcp], CRX69_09825 [mcp], CRX69_10470 [mcp], CRX69_10705 [mcp], CRX69_11945 [mcp], CRX69_14280 [mcp], CRX69_15290 [mcp], CRX69_16880 [mcp], CRX69_17100 [mcp], CRX69_17520 [mcp], CRX69_18080 [mcp], CRX69_18845 [mcp], CRX69_19405 [mcp], CRX69_20480 [mcp], CRX69_20500 [mcp], CRX69_20925 [mcp], CRX69_21640 [mcp], CRX69_22380 [mcp], CRX69_22600 [mcp]) + CRX69_12730 [cheW]/CRX69_12735 [cheW]/CRX69_20505 [cheW] activates CRX69_12695 [cheY]/CRX69_20485 [cheY], CRX69_12710 [cheB]/CRX69_17235 [cheB]/CRX69_20520 [cheB] and CRX69_06040 [cheV]/CRX69_08775 [cheV]/CRX69_13495 [cheV] by phosphorylation.
CRX69_12710 [cheB]/CRX69_17235 [cheB]/CRX69_20520 [cheB] inhibits CRX69_22250 [aer] group by demethylation.
CRX69_06045 [cheR]/CRX69_17230 [cheR]/CRX69_20510 [cheR] activates CRX69_22250 [aer] group by methylation.
The complex of CRX69_03480 [wspA] + CRX69_03485 [wspB]/CRX69_03495 [wspD] + CRX69_03500 [wspE] activates CRX69_03510 [wspR] and CRX69_03505 [wspF] by phosphorylation.
CRX69_03505 [wspF] inhibits CRX69_03480 [wspA] by demethylation.
CRX69_03510 [wspR] is linked to 3',5'-Cyclic diGMP (relation type not given).
CRX69_03490 [wspC] activates CRX69_03480 [wspA] by methylation.
CRX69_00455 [algR] induces expression of CRX69_09220 [algD].
CRX69_12570 [flrA] induces expression of CRX69_12575 [flrB].
CRX69_12575 [flrB] activates CRX69_12580 [flrC] by phosphorylation.
CRX69_08435 [rpoN] induces expression of CRX69_12575 [flrB].
CRX69_08435 [rpoN] induces expression of CRX69_10125 [aauS].
CRX69_10125 [aauS] activates CRX69_10120 [aauR] by phosphorylation.
CRX69_10120 [aauR] induces expression of CRX69_10130 [gltL], CRX69_10135 [gltK], CRX69_10140 [gltJ] and CRX69_10145 [gltI].
L-Glutamate is linked to CRX69_10125 [aauS] (relation type not given).
CRX69_08285 [regB] activates CRX69_08290 [regA] by phosphorylation.
CRX69_08290 [regA] induces expression of CRX69_16705 [CYC]/CRX69_19700 [CYC], petA, CRX69_08960 [CYTB], CRX69_08965 [CYC1], ccoN, ccoO, CRX69_13900 [ccoQ]/CRX69_13920 [ccoQ], ccoP, CRX69_23285 [cydA]/CRX69_20725 [cydA], cydB and CRX69_20715 [cydX].
CRX69_13375 [sagS] activates CRX69_12625 [hptB] by phosphorylation.
CRX69_12625 [hptB] activates CRX69_12620 [hsbR] by phosphorylation.
CRX69_10615 [two-component system, sensor histidine kinase] activates CRX69_12625 [hptB] by phosphorylation.
CRX69_05510 [two-component system, sensor histidine kinase] activates CRX69_12625 [hptB] by phosphorylation.
flgM inhibits fliA.

Genes:
CRX69_25785: PAS domain-containing sensor histidine kinase [K07636; EC 2.7.13.3]
phoB (CRX69_25780): phosphate regulon transcriptional regulatory protein PhoB [K07657]
CRX69_01630: phosphodiesterase [K01113; EC 3.1.3.1]
CRX69_08195: alkaline phosphatase [K01113; EC 3.1.3.1]
CRX69_25825: phosphate-binding protein [K02040]
CRX69_21985: hypothetical protein [K02040]
CRX69_06105: ATP-binding protein [K07637; EC 2.7.13.3]
CRX69_06100: DNA-binding response regulator [K07660]
CRX69_25270: two-component sensor histidine kinase [K07638; EC 2.7.13.3]
CRX69_25275: two-component system response regulator OmpR [K07659]
CRX69_10390: DNA-binding response regulator [K07662]
CRX69_06080: two-component sensor histidine kinase [K07639; EC 2.7.13.3]
CRX69_06075: DNA-binding response regulator [K07661]
CRX69_11875: serine peptidase [K04771; EC 3.4.21.107]
CRX69_24165: two-component system sensor histidine kinase CreC [K07641; EC 2.7.13.3]
CRX69_24170: two-component system response regulator CreB [K07663]
CRX69_18700: multidrug transporter subunit MdtA [K07799]
CRX69_18695: multidrug transporter subunit MdtB [K07788]
CRX69_18690: acriflavine resistance protein B [K07789]
CRX69_09100: two-component sensor histidine kinase [K07644; EC 2.7.13.3]
CRX69_21180: two-component sensor histidine kinase [K07644; EC 2.7.13.3]
CRX69_22065: two-component sensor histidine kinase [K07644; EC 2.7.13.3]
CRX69_09105: DNA-binding response regulator [K07665]
CRX69_21185: DNA-binding response regulator [K07665]
CRX69_22060: DNA-binding response regulator [K07665]
CRX69_13585: two-component sensor histidine kinase [K07645; EC 2.7.13.3]
CRX69_20775: two-component sensor histidine kinase [K07645; EC 2.7.13.3]
CRX69_13580: DNA-binding response regulator [K07666]
CRX69_20780: DNA-binding response regulator [K07666]
CRX69_12545: flagellin FliC [K02406]
fliA (CRX69_12690): RNA polymerase sigma factor FliA [K02405]
motA (CRX69_02115): flagellar motor stator protein MotA [K02556]
motC (CRX69_12715): flagellar motor protein [K02556]
CRX69_13135: histidine kinase [K07646; EC 2.7.13.3]
CRX69_13140: DNA-binding response regulator [K07667]
CRX69_13120: potassium-transporting ATPase subunit KdpA [K01546]
kdpB (CRX69_13125): K(+)-transporting ATPase subunit B [K01547; EC 7.2.2.6]
CRX69_13130: potassium-transporting ATPase subunit KdpC [K01548]
kdpF (CRX69_13115): K(+)-transporting ATPase subunit F [K01545]
CRX69_11830: sensor histidine kinase [K07649; EC 2.7.13.3]
CRX69_11825: DNA-binding response regulator [K07774]
CRX69_26205: Tat pathway signal protein [K07793]
CRX69_11810: tripartite tricarboxylate transporter permease [K07793]
CRX69_21310: hypothetical protein [K07793]
CRX69_26210: hypothetical protein [K07794]
CRX69_11815: tripartite tricarboxylate transporter TctB family protein [K07794]
CRX69_26215: tripartite tricarboxylate transporter substrate binding protein [K07795]
CRX69_11820: tricarboxylic transporter [K07795]
CRX69_26780: cytochrome B [K02259; EC 1.17.99.9]
CRX69_07400: glycoside hydrolase 68 family protein [K00692; EC 2.4.1.10]
CRX69_26335: chromosomal replication initiator protein DnaA [K02313]
CRX69_04175: hypothetical protein [K14205; EC 2.3.2.3]
CRX69_09885: outer membrane porin, OprD family [K18093; EC 3.4.21.-]
CRX69_17635: outer membrane porin, OprD family [K18093; EC 3.4.21.-]
CRX69_00455: DNA-binding response regulator [K08083]
CRX69_09220: nucleotide sugar dehydrogenase [K00066; EC 1.1.1.132]
CRX69_16820: nitrate/nitrite two-component system sensor histidine kinase [K07673; EC 2.7.13.3]
CRX69_16815: two-component system response regulator NarL [K07684]
CRX69_16835: nitrate reductase subunit alpha [K00370; EC 1.7.5.1, 1.7.99.-]
narH (CRX69_16840): nitrate reductase subunit beta [K00371; EC 1.7.5.1, 1.7.99.-]
narI (CRX69_16850): respiratory nitrate reductase subunit gamma [K00374; EC 1.7.5.1, 1.7.99.-]
narJ (CRX69_16845): nitrate reductase molybdenum cofactor assembly chaperone [K00373]
CRX69_05550: sensor histidine kinase [K07675; EC 2.7.13.3]
CRX69_06180: hybrid sensor histidine kinase/response regulator [K07678; EC 2.7.13.3]
CRX69_19460: two-component system response regulator UvrY [K07689]
CRX69_05555: DNA-binding response regulator [K07689]
csrA (CRX69_05935): carbon storage regulator [K03563]
csrA (CRX69_12830): carbon storage regulator [K03563]
csrA (CRX69_21915): carbon storage regulator [K03563]
CRX69_13395: hybrid sensor histidine kinase/response regulator [K07679; EC 2.7.13.3]
CRX69_14115: hybrid sensor histidine kinase/response regulator [K07679; EC 2.7.13.3]
CRX69_10245: DNA-binding response regulator [K07690]
CRX69_13400: DNA-binding response regulator [K07690]
CRX69_14125: DNA-binding response regulator [K07690]
CRX69_18945: class C beta-lactamase [K01467; EC 3.5.2.6]
CRX69_10740: Flp family type IVb pilin [K02651]
CRX69_10745: Flp family type IVb pilin [K02651]
cpaB (CRX69_10760): Flp pilus assembly protein CpaB [K02279]
CRX69_10810: secretin [K02280]
CRX69_19825: type II and III secretion system protein RhcC2 [K02280]
CRX69_10780: hypothetical protein [K02282]
CRX69_10785: CpaF family protein [K02283; EC 7.4.2.8]
CRX69_10790: secretion system protein [K12510]
CRX69_10795: type II secretion system protein [K12511]
CRX69_10805: hypothetical protein [K27079]
CRX69_03715: [protein-PII] uridylyltransferase [K00990; EC 2.7.7.59]
CRX69_24845: nitrogen regulation protein NR(II) [K07708; EC 2.7.13.3]
ntrC (CRX69_24850): nitrogen regulation protein NR(I) [K07712]
glnA (CRX69_24825): type I glutamate--ammonia ligase [K01915; EC 6.3.1.2]
CRX69_00820: glutamine synthetase [K01915; EC 6.3.1.2]
CRX69_00830: glutamine synthetase [K01915; EC 6.3.1.2]
CRX69_06010: glutamine synthetase [K01915; EC 6.3.1.2]
CRX69_12000: glutamine synthetase [K01915; EC 6.3.1.2]
CRX69_15120: glutamine synthetase [K01915; EC 6.3.1.2]
CRX69_22840: sigma-54-dependent Fis family transcriptional regulator [K07713]
CRX69_22640: Short chain fatty acid transporter [K02106]
CRX69_02735: acetyl-CoA C-acyltransferase [K00626; EC 2.3.1.9]
CRX69_11180: acetyl-CoA acetyltransferase [K00626; EC 2.3.1.9]
CRX69_17700: acetyl-CoA C-acyltransferase [K00626; EC 2.3.1.9]
CRX69_19010: acetyl-CoA C-acyltransferase [K00626; EC 2.3.1.9]
CRX69_21210: acetyl-CoA C-acyltransferase [K00626; EC 2.3.1.9]
CRX69_25160: sensor histidine kinase [K10125; EC 2.7.13.3]
CRX69_09675: two-component sensor histidine kinase [K10125; EC 2.7.13.3]
CRX69_25165: sigma-54-dependent Fis family transcriptional regulator [K10126]
CRX69_09670: DNA-binding response regulator [K10126]
CRX69_23205: C4-dicarboxylate transporter DctA [K11103]
CRX69_06115: dicarboxylate/amino acid:cation symporter [K11103]
CRX69_15775: sodium:dicarboxylate symporter [K11103]
CRX69_21370: dicarboxylate/amino acid:cation symporter [K11103]
CRX69_21505: C4-dicarboxylate transporter DctA [K11103]
CRX69_23010: PAS domain-containing sensor histidine kinase [K02668; EC 2.7.13.3]
CRX69_23015: sigma-54-dependent Fis family transcriptional regulator [K02667]
CRX69_08435: RNA polymerase sigma-54 factor [K03092]
CRX69_22900: prepilin-type cleavage/methylation domain-containing protein [K02650]
CRX69_26540: PAS domain-containing sensor histidine kinase [K11383; EC 2.7.13.3]
CRX69_26545: sigma-54-dependent Fis family transcriptional regulator [K11384]
CRX69_06045: chemotaxis protein [K00575; EC 2.1.1.80]
CRX69_17230: chemotaxis protein CheR [K00575; EC 2.1.1.80]
CRX69_20510: SAM-dependent methyltransferase [K00575; EC 2.1.1.80]
CRX69_22635: chemotaxis protein [K03406]
CRX69_22960: methyl-accepting chemotaxis protein [K03406]
CRX69_24775: methyl-accepting chemotaxis protein [K03406]
CRX69_25075: methyl-accepting chemotaxis protein [K03406]
CRX69_00330: methyl-accepting chemotaxis protein [K03406]
CRX69_01195: methyl-accepting chemotaxis protein [K03406]
CRX69_01570: methyl-accepting chemotaxis protein [K03406]
CRX69_01975: chemotaxis protein [K03406]
CRX69_05030: chemotaxis protein [K03406]
CRX69_07745: methyl-accepting chemotaxis protein [K03406]
CRX69_08165: methyl-accepting chemotaxis protein [K03406]
CRX69_09825: methyl-accepting chemotaxis protein [K03406]
CRX69_10470: methyl-accepting chemotaxis protein [K03406]
CRX69_10705: methyl-accepting chemotaxis protein [K03406]
CRX69_11945: methyl-accepting chemotaxis protein [K03406]
CRX69_14280: chemotaxis protein [K03406]
CRX69_15290: methyl-accepting chemotaxis protein [K03406]
CRX69_16880: chemotaxis protein [K03406]
CRX69_17100: methyl-accepting chemotaxis protein [K03406]
CRX69_17520: methyl-accepting chemotaxis protein [K03406]
CRX69_18080: methyl-accepting chemotaxis protein [K03406]
CRX69_18845: chemotaxis protein [K03406]
CRX69_19405: pili assembly chaperone [K03406]
CRX69_20480: chemotaxis protein [K03406]
CRX69_20500: methyl-accepting chemotaxis protein [K03406]
CRX69_20925: methyl-accepting chemotaxis protein [K03406]
CRX69_21640: methyl-accepting chemotaxis protein [K03406]
CRX69_22380: chemotaxis protein [K03406]
CRX69_22600: methyl-accepting chemotaxis protein [K03406]
CRX69_22250: chemotaxis protein [K03776]
CRX69_12730: chemotaxis protein CheW [K03408]
CRX69_12735: chemotaxis protein CheW [K03408]
CRX69_20505: chemotaxis protein CheW [K03408]
CRX69_12705: chemotaxis protein CheA [K03407; EC 2.7.13.3]
CRX69_20495: chemotaxis protein CheA [K03407; EC 2.7.13.3]
CRX69_12695: response regulator [K03413]
CRX69_20485: response regulator [K03413]
CRX69_12710: chemotaxis response regulator protein-glutamate methylesterase [K03412; EC 3.1.1.61, 3.5.1.44]
CRX69_17235: chemotaxis protein CheB [K03412; EC 3.1.1.61, 3.5.1.44]
CRX69_20520: chemotaxis response regulator protein-glutamate methylesterase [K03412; EC 3.1.1.61, 3.5.1.44]
CRX69_06040: chemotaxis protein CheV [K03415]
CRX69_08775: chemotaxis protein CheV [K03415]
CRX69_13495: chemotaxis protein CheV [K03415]
CRX69_01180: chemotaxis protein [K02660]
CRX69_01175: chemotaxis protein CheW [K02659]
CRX69_01185: hybrid sensor histidine kinase/response regulator [K06596]
CRX69_01165: response regulator [K02657]
CRX69_01170: response regulator [K02658]
CRX69_01190: chemotaxis protein [K06598]
CRX69_03490: chemotaxis protein CheR [K13486]
CRX69_03480: methyl-accepting chemotaxis protein [K13487]
CRX69_03485: chemotaxis protein CheW [K13488]
CRX69_03495: chemotaxis protein CheW [K13489]
CRX69_03500: hybrid sensor histidine kinase/response regulator [K13490]
CRX69_03505: chemotaxis response regulator protein-glutamate methylesterase [K13491; EC 3.1.1.61]
CRX69_03510: diguanylate cyclase response regulator [K11444; EC 2.7.7.65]
CRX69_17245: response regulator [K13589]
CRX69_21070: C4-dicarboxylate ABC transporter [K11688]
CRX69_22295: C4-dicarboxylate ABC transporter [K11688]
CRX69_22310: C4-dicarboxylate ABC transporter [K11688]
CRX69_22300: C4-dicarboxylate ABC transporter [K11689]
CRX69_22305: TRAP transporter large permease [K11690]
CRX69_12570: sigma-54-dependent Fis family transcriptional regulator [K10941]
CRX69_12575: PAS domain-containing sensor histidine kinase [K10942; EC 2.7.13.3]
CRX69_12580: sigma-54-dependent Fis family transcriptional regulator [K10943]
CRX69_10125: sensor histidine kinase [K17060; EC 2.7.13.3]
CRX69_10120: sigma-54-dependent Fis family transcriptional regulator [K17061]
CRX69_10130: amino acid ABC transporter ATP-binding protein [K10004; EC 7.4.2.1]
CRX69_10135: amino acid ABC transporter permease [K10002]
CRX69_10140: amino acid ABC transporter permease [K10003]
CRX69_10145: glutamate/aspartate ABC transporter substrate-binding protein [K10001]
CRX69_23760: cAMP-activated global transcriptional regulator CRP [K10914]
CRX69_01945: Crp/Fnr family transcriptional regulator [K10914]
CRX69_12065: cyclic nucleotide-binding domain-containing protein [K10914]
CRX69_19090: glutaminase [K01425; EC 3.5.1.2]
CRX69_08285: sensor histidine kinase [K15011; EC 2.7.13.3]
CRX69_08290: DNA-binding response regulator [K15012]
petA (CRX69_08955): ubiquinol-cytochrome c reductase iron-sulfur subunit [K00411; EC 7.1.1.8]
CRX69_08960: cytochrome b [K00412]
CRX69_08965: cytochrome c1 [K00413]
CRX69_16705: cytochrome C biogenesis protein CcsA [K08738]
CRX69_19700: cytochrome C biogenesis protein CcsA [K08738]
ccoN (CRX69_13910): cytochrome-c oxidase, cbb3-type subunit I [K00404; EC 7.1.1.9]
ccoN (CRX69_13930): cytochrome-c oxidase, cbb3-type subunit I [K00404; EC 7.1.1.9]
ccoO (CRX69_13905): cytochrome-c oxidase, cbb3-type subunit II [K00405]
ccoO (CRX69_13925): cytochrome-c oxidase, cbb3-type subunit II [K00405]
CRX69_13900: CcoQ/FixQ family Cbb3-type cytochrome c oxidase assembly chaperone [K00407]
CRX69_13920: CcoQ/FixQ family Cbb3-type cytochrome c oxidase assembly chaperone [K00407]
ccoP (CRX69_13895): cytochrome-c oxidase, cbb3-type subunit III [K00406]
ccoP (CRX69_13915): cytochrome-c oxidase, cbb3-type subunit III [K00406]
CRX69_23285: cytochrome ubiquinol oxidase subunit I [K00425; EC 7.1.1.7]
CRX69_20725: cytochrome d terminal oxidase subunit 1 [K00425; EC 7.1.1.7]
cydB (CRX69_23280): cytochrome d ubiquinol oxidase subunit II [K00426; EC 7.1.1.7]
cydB (CRX69_20720): cytochrome d ubiquinol oxidase subunit II [K00426; EC 7.1.1.7]
CRX69_20715: cytochrome bd-I oxidase subunit CydX [K00424; EC 7.1.1.7]
CRX69_01775: channel protein TolC [K12340]
CRX69_17305: channel protein TolC [K12340]
CRX69_14665: polysaccharide biosynthesis protein [K01991]
CRX69_10890: low molecular weight phosphotyrosine protein phosphatase [K25307; EC 3.1.3.48]
CRX69_05785: UDP-N-acetylglucosamine 2-epimerase (non-hydrolyzing) [K01791; EC 5.1.3.14]
CRX69_24130: RNA polymerase subunit sigma [K23514]
CRX69_01970: RNA polymerase subunit sigma [K23514]
CRX69_08745: RNA polymerase subunit sigma [K23514]
CRX69_17750: RNA polymerase subunit sigma [K23514]
CRX69_19110: RNA polymerase subunit sigma [K23514]
CRX69_19780: RNA polymerase subunit sigma [K23514]
CRX69_21290: RNA polymerase subunit sigma [K23514]
CRX69_24135: amino acid ABC transporter substrate-binding protein [K07165]
CRX69_01965: peptide ABC transporter substrate-binding protein [K07165]
CRX69_04545: glycerol-3-phosphate ABC transporter substrate-binding protein [K07165]
CRX69_08740: hypothetical protein [K07165]
CRX69_14150: peptide ABC transporter substrate-binding protein [K07165]
CRX69_17745: sugar ABC transporter substrate-binding protein [K07165]
CRX69_18035: peptide ABC transporter substrate-binding protein [K07165]
CRX69_19115: iron dicitrate transport regulator FecR [K07165]
CRX69_19775: siderophore-interacting protein [K07165]
CRX69_20015: hypothetical protein [K07165]
CRX69_21285: DUF4880 domain-containing protein [K07165]
CRX69_05175: iron dicitrate transport regulator FecR [K07165]
CRX69_13375: hybrid sensor histidine kinase/response regulator [K20973; EC 2.7.13.3]
CRX69_10615: hybrid sensor histidine kinase/response regulator [K20974; EC 2.7.13.3]
CRX69_05510: hybrid sensor histidine kinase/response regulator [K20975; EC 2.7.13.3]
CRX69_12625: histidine kinase [K20976]
CRX69_12620: fused response regulator/phosphatase [K20977]
flgM (CRX69_06030): flagellar biosynthesis anti-sigma factor FlgM [K02398]

Compounds on the reference map, across all species:
Oxygen; Orthophosphate; L-Glutamate; D-Glucose; Manganese; Oxaloacetate; Zinc cation; Succinate; L-Aspartate; L-Glutamine; Copper; Nitrite; D-Glucose 6-phosphate; Fumarate; (S)-Malate; Citrate; Acetoacetate; CO; Potassium cation; Nitrate; Hydrogen; Nickel; Magnesium cation; Ubiquinone; Nitric oxide; L-Noradrenaline; Nitrogen; L-Adrenaline; Menaquinone; L-Fucose; Trimethylamine N-oxide; Bacitracin; Tetrathionate; (3R)-3-Hydroxydodecanoyl-[acyl-carrier protein]; 2-Demethylmenaquinone; Fe-enterobactin; Vancomycin; Lead; Polymyxin B; N-(3-(S)-Hydroxybutyryl)homoserine lactone; 3-Hydroxy-palmitic acid methyl ester; Ramoplanin A2; Colistin sulfate; Fe3+; AI-2; 3',5'-Cyclic diGMP; CAI-1; 12-Methyltetradecanoic acid; cis-11-Methyl-2-dodecenoic acid; AIP-1; CSP; AIP-2; AIP-3; AIP-4; AgrD1 peptide

The pathway described above: Two-component system - Pseudomonas rhizophila
KEGG pathway prhz02020
Class: Environmental Information Processing > Signal transduction

Two-component signal transduction systems enable bacteria to sense, respond, and adapt to changes in their environment or in their intracellular state. Each two-component system consists of a sensor protein-histidine kinase (HK) and a response regulator (RR). In the prototypical two-component pathway, the sensor HK phosphorylates its own conserved His residue in response to a signal(s) in the environment. Subsequently, the phosphoryl group of HK is transferred onto a specific Asp residue on the RR. The activated RR can then effect changes in cellular physiology, often by regulating gene expression. Two-component pathways thus often enable cells to sense and respond to stimuli by inducing changes in transcription.

Related pathways:
Oxidative phosphorylation; Peptidoglycan biosynthesis; Nitrogen metabolism; Bacterial chemotaxis; Flagellar assembly; Bacterial secretion system
